One subsystem of AGORA2 Corynebacterium coyleae UMB0147 16933 8 1 1, a genome-scale metabolic model of Corynebacterium coyleae UMB0147 16933 8 1 1, version 2.01: 18 reactions and 5 genes.

- chorismate -> 4-hydroxybenzoate + Pyruvate in the cytosol. Chorismate pyruvate lyase (EC 4.1.3.40), no gene assigned.
- 4-hydroxybenzoate + all-trans-Octaprenyl diphosphate -> 3-Octaprenyl-4-hydroxybenzoate + Diphosphate in the cytosol. Hydroxybenzoate octaprenyltransferase (EC 2.5.1.39), no gene assigned.
- 3-Octaprenyl-4-hydroxybenzoate + H+ -> 2-Octaprenylphenol + CO2 in the cytosol. Octaprenyl-hydroxybenzoate decarboxylase (EC 4.1.1.-), no gene assigned.
- 2-Octaprenylphenol + 2 ATP + 3 H2O + NAD+ -> 2-Octaprenyl-6-hydroxyphenol + 2 ADP + 3 H+ + NADH + 2 phosphate in the cytosol. 2-Octaprenylphenol hydroxylase (anaerobic), no gene assigned.
- 2-Octaprenyl-6-hydroxyphenol + S-Adenosyl-L-methionine -> 2-Octaprenyl-6-methoxyphenol + S-Adenosyl-L-homocysteine + H+ in the cytosol. 2-octaprenyl-6-hydroxyphenol methylase (EC 2.1.1.222, 2.1.1.64), no gene assigned.
- 2-Octaprenyl-6-methoxyphenol + 2 ATP + 3 H2O + NAD+ -> 2-Octaprenyl-6-methoxy-1,4-benzoquinol + 2 ADP + 3 H+ + NADH + 2 phosphate in the cytosol. 2-octaprenyl-6-methoxyphenol hydroxylase (anaerobic) (EC 1.14.13.-), no gene assigned.
- 2-Octaprenyl-6-methoxy-1,4-benzoquinol + S-Adenosyl-L-methionine -> 2-Octaprenyl-3-methyl-6-methoxy- 1,4-benzoquinol + S-Adenosyl-L-homocysteine + H+ in the cytosol. 2-Octaprenyl-6-methoxy-benzoquinol methylase (EC 2.1.1.201), no gene assigned.
- 2-Octaprenyl-3-methyl-6-methoxy- 1,4-benzoquinol + 2 ATP + 3 H2O + NAD+ -> 2-Octaprenyl-3-methyl-5-hydroxy-6-methoxy-1,4-benzoquinol + 2 ADP + 3 H+ + NADH + 2 phosphate in the cytosol. 2-Octaprenyl-3-methyl-6-methoxy-1,4-benzoquinol hydroxylase (anaerobic) (EC 1.14.13.-), no gene assigned.
- 2-Octaprenyl-3-methyl-5-hydroxy-6-methoxy-1,4-benzoquinol + S-Adenosyl-L-methionine -> S-Adenosyl-L-homocysteine + H+ + Ubiquinol-8 in the cytosol. 3-Dimethylubiquinonol 3-methyltransferase (EC 2.1.1.64), no gene assigned.
- chorismate <-> Isochorismate in the cytosol. isochorismate synthase (EC 5.4.99.6), encoded by CYJ45_RS00385.
- 2-Oxoglutarate + H+ + Isochorismate -> 2-Succinyl-5-enolpyruvyl-6-hydroxy-3-cyclohexene-1-carboxylate + CO2 in the cytosol. 2-succinyl-5-enolpyruvyl-6-hydroxy-3-cyclohexene-1-carboxylic-acid synthase (EC 2.2.1.9), encoded by CYJ45_RS10840.
- 2-Succinyl-5-enolpyruvyl-6-hydroxy-3-cyclohexene-1-carboxylate -> 2-Succinyl-6-hydroxy-2,4-cyclohexadiene-1-carboxylate + Pyruvate in the cytosol. 2-succinyl-6-hydroxy-2,4-cyclohexadiene-1-carboxylate synthase (EC 4.2.99.20), no gene assigned.
- 2-Succinyl-6-hydroxy-2,4-cyclohexadiene-1-carboxylate -> H2O + o-Succinylbenzoate in the cytosol. O-succinylbenzoate-CoA synthase (EC 4.2.1.-), encoded by CYJ45_RS10825.
- ATP + CoA + o-Succinylbenzoate -> AMP + Diphosphate + O-Succinylbenzoyl-CoA in the cytosol. o-succinylbenzoate-CoA ligase (EC 6.2.1.26), encoded by CYJ45_RS10780.
- H+ + O-Succinylbenzoyl-CoA -> 1,4-Dihydroxy-2-naphthoyl-CoA + H2O in the cytosol. 1,4-dihydroxy-2-naphthoyl-CoA synthase, encoded by CYJ45_RS10820.
- O-Succinylbenzoyl-CoA -> CoA + 1,4-Dihydroxy-2-naphthoate in the cytosol. naphthoate synthase (EC 4.1.3.36), encoded by CYJ45_RS10820.
- 1,4-Dihydroxy-2-naphthoate + H+ + all-trans-Octaprenyl diphosphate -> 2-Demethylmenaquinol 8 + CO2 + Diphosphate in the cytosol. 1,4-dihydroxy-2-naphthoate octaprenyltransferase (EC 2.5.1.74), no gene assigned.
- 2-Demethylmenaquinol 8 + S-Adenosyl-L-methionine -> S-Adenosyl-L-homocysteine + H+ + Menaquinol 8 in the cytosol. S-adenosylmethione:2-demthylmenaquinole methyltransferase (menaquinone 8) (EC 2.1.1.163), no gene assigned.

Genes: CYJ45_RS10820, CYJ45_RS00385, CYJ45_RS10840, CYJ45_RS10780, CYJ45_RS10825

Subsystem: Ubiquinone and other terpenoid-quinone biosynthesis